EMBL GEMs Bacillus aquimaris TF 12 TF12: Butanoate metabolism
Organism: Bacillus aquimaris TF 12 TF12
3 reactions and 4 genes.
The model file names no subsystems; reactions are grouped by the subsystem or pathway that their identifiers have in BiGG, VMH, KEGG or MetaCyc, so a group may be only a fragment of its pathway.

1. Butyrate kinase (BUTKr), EC 2.7.2.7
   ATP + Butyrate (n-C4:0) -> ADP + Butanoyl phosphate  (cytosol)
   Genes: WP_064091599.1

2. Phosphate butyryltransferase (PBUTT), EC 2.3.1.19
   Butanoyl-CoA + Phosphate <-> CoA + Butanoyl phosphate  (cytosol)
   Genes: WP_064091616.1 or WP_064091983.1

3. HCO3 equilibration reaction (HCO3E), EC 4.2.1.1
   CO2 + H2O <-> H+ + Bicarbonate  (cytosol)
   Genes: WP_064094246.1 (can also be spontaneous)